Pathway: Polyketide sugar unit biosynthesis - Peribacillus sedimenti
KEGG pathway pesi00523
Organism: Peribacillus sedimenti (Prokaryotes > Bacteria > Bacilli > Peribacillus)
The steps and any description are KEGG's general ones. This genome's genes are matched to them by orthology.
Only part of this genome's gene assignments is listed here.
Class: Metabolism > Metabolism of terpenoids and polyketides

dTDP-L-Rha biosynthesis, Glc-1P => dTDP-L-Rha (module M00793, complete in this genome)
Step 1: D-Glucose 1-phosphate => dTDP-glucose. Reaction R02328.
Step 2: dTDP-glucose => dTDP-4-oxo-6-deoxy-D-glucose. dTDP-glucose <=> dTDP-4-oxo-6-deoxy-D-glucose + H2O (R06513, EC 4.2.1.46). Catalysed by dTDP-glucose 4,6-dehydratase: rfbB (V1500_24625).
Step 3: dTDP-4-oxo-6-deoxy-D-glucose => dTDP-4-dehydro-beta-L-rhamnose. Reaction R06514.
Step 4: dTDP-4-dehydro-beta-L-rhamnose => dTDP-L-rhamnose. dTDP-L-rhamnose + NADP+ <=> dTDP-4-dehydro-beta-L-rhamnose + NADPH + H+ (R02777, EC 1.1.1.133). Catalysed by dTDP-4-dehydrorhamnose reductase: rfbD (V1500_24620).

Modules complete in this genome
dTDP-L-Rha biosynthesis, Glc-1P => dTDP-L-Rha (M00793)
